MapMan bin: RNA biosynthesis > RNA polymerase II-dependent transcription > transcription co-activation > MEDIATOR complex > middle module > component MED21
Species: Oryza brachyantha
Database: MapMan bin assignment (PLAZA 5.0)
Identifier: 15.3.4.4.2.5
Parent bin: RNA biosynthesis > RNA polymerase II-dependent transcription > transcription co-activation > MEDIATOR complex > middle module

Genes assigned to this bin (1):
- OB08G12390
